RNA polymerase - Rhodococcus indonesiensis
KEGG pathway rio03020
Organism: Rhodococcus indonesiensis (Prokaryotes > Bacteria > Actinomycetota > Rhodococcus)
Derived from the reference map by orthology, which does not show that the pathway is active here.
Only part of this genome's gene assignments is listed here.
Class: Genetic Information Processing > Transcription

## Genes
rpoZ (ACM26Y_12180): DNA-directed RNA polymerase subunit omega [K03060; EC 2.7.7.6]
